A0A8I6A5U5
Organism: Rattus norvegicus (translated from human by orthology)
Evidence: text mining, prediction, high-throughput screens or automatic expansion of pathway diagrams; not curated as such by hand
Identifier: A0A8I6A5U5

Text-mined or predicted regulation:
Runx1 regulates transcription of A0A8I6A5U5 [PAZAR, DoRothEA confidence D; PMID 20019798]
Transcription factors without a cited paper, each regulates transcription of A0A8I6A5U5: A0A8I5ZMQ8, A6IHU9, Egr1, Esr1, Ets1, Fos, Foxa1, Gata3, Hnf4a, Mitf, Prdm14 [PAZAR, DoRothEA confidence D]; Arid2, Nfyb, Rara, Sox9, Sp2 [ReMap, DoRothEA confidence D]; E2f4 [PAZAR, ReMap, DoRothEA confidence B]; Sp1 [ENCODE-proximal]; Tfap2c [ENCODE-proximal, HOCOMOCO, PAZAR, DoRothEA confidence C]